Polyketide sugar unit biosynthesis - Mesorhizobium australicum
KEGG pathway mam00523
Organism: Mesorhizobium australicum (Prokaryotes > Bacteria > Alphaproteobacteria > Mesorhizobium)
Derived from the reference map by orthology, which does not show that the pathway is active here.
Only part of this genome's gene assignments is listed here.
Class: Metabolism > Metabolism of terpenoids and polyketides

dTDP-L-Rha biosynthesis, Glc-1P => dTDP-L-Rha (module M00793, complete in this genome)
1) D-Glucose 1-phosphate => dTDP-glucose. dTTP + D-Glucose 1-phosphate <=> Diphosphate + dTDP-glucose (R02328, EC 2.7.7.24). Catalysed by glucose-1-phosphate thymidylyltransferase: Mesau_05039, Mesau_05478.
2) dTDP-glucose => dTDP-4-oxo-6-deoxy-D-glucose. dTDP-glucose <=> dTDP-4-oxo-6-deoxy-D-glucose + H2O (R06513, EC 4.2.1.46). Catalysed by dTDP-glucose 4,6-dehydratase: Mesau_03625, Mesau_05037.
3) dTDP-4-oxo-6-deoxy-D-glucose <=> dTDP-4-dehydro-beta-L-rhamnose (R06514, EC 5.1.3.13). Catalysed by dTDP-4-dehydrorhamnose 3,5-epimerase: Mesau_04519, Mesau_05038.
4) dTDP-4-dehydro-beta-L-rhamnose => dTDP-L-rhamnose. dTDP-L-rhamnose + NADP+ <=> dTDP-4-dehydro-beta-L-rhamnose + NADPH + H+ (R02777, EC 1.1.1.133). Catalysed by dTDP-4-dehydrorhamnose reductase: Mesau_02746, Mesau_05036.

Further reactions
* dTDP-6-deoxy-beta-L-talose <=> dTDP-L-rhamnose (R10279, EC 5.1.3.25). Catalysed by dTDP-L-rhamnose 4-epimerase: Mesau_05465.

Modules complete in this genome
* dTDP-L-Rha biosynthesis, Glc-1P => dTDP-L-Rha (M00793)
